A KEGG organism pathway
Organism: Dyadobacter sandarakinus (Prokaryotes > Bacteria > Bacteroidota > Dyadobacter)
The steps and any description are KEGG's general ones. This genome's genes are matched to them by orthology.
Only part of this genome's gene assignments is listed here.

## Reaction sequence 1 (genes listed for only part of it)
(1) GTP => Formamidopyrimidine nucleoside triphosphate. GTP + H2O <=> Formamidopyrimidine nucleoside triphosphate (R00428, EC 3.5.4.16). Catalysed by GTP cyclohydrolase IA: folE (HWI92_03245).
(2) Formamidopyrimidine nucleoside triphosphate => 2,5-Diaminopyrimidine nucleoside triphosphate. Formamidopyrimidine nucleoside triphosphate + H2O <=> 2,5-Diaminopyrimidine nucleoside triphosphate + Formate (R05046, EC 3.5.4.16). Catalysed by GTP cyclohydrolase IA: folE.
(3) 2,5-Diaminopyrimidine nucleoside triphosphate <=> 2,5-Diamino-6-(5'-triphosphoryl-3',4'-trihydroxy-2'-oxopentyl)-amino-4-oxopyrimidine (R05048, EC 3.5.4.16). Catalysed by GTP cyclohydrolase IA: folE.
(4) 2,5-Diamino-6-(5'-triphosphoryl-3',4'-trihydroxy-2'-oxopentyl)-amino-4-oxopyrimidine => 7,8-Dihydroneopterin 3'-triphosphate. 7,8-Dihydroneopterin 3'-triphosphate + H2O <=> 2,5-Diamino-6-(5'-triphosphoryl-3',4'-trihydroxy-2'-oxopentyl)-amino-4-oxopyrimidine (R04639, EC 3.5.4.16). Catalysed by GTP cyclohydrolase IA: folE.
(5) 7,8-Dihydroneopterin 3'-triphosphate => Dihydroneopterin phosphate. Reaction R04638.
(6) Dihydroneopterin phosphate => 7,8-Dihydroneopterin. Reaction R04621.
- Alternative to steps 5-6: 7,8-Dihydroneopterin 3'-triphosphate => 7,8-Dihydroneopterin. 7,8-Dihydroneopterin 3'-triphosphate + 3 H2O <=> 7,8-Dihydroneopterin + 3 Orthophosphate (R04620, EC 3.1.3.1). Catalysed by alkaline phosphatase: HWI92_02530, HWI92_07370.
(7) 7,8-Dihydroneopterin => 6-(Hydroxymethyl)-7,8-dihydropterin. 7,8-Dihydroneopterin <=> Glycolaldehyde + 6-(Hydroxymethyl)-7,8-dihydropterin (R03504, EC 4.1.2.25). Catalysed by 7,8-dihydroneopterin aldolase/epimerase/oxygenase: folB (HWI92_23290).
(8) 6-(Hydroxymethyl)-7,8-dihydropterin => 6-Hydroxymethyl-7,8-dihydropterin diphosphate. ATP + 6-(Hydroxymethyl)-7,8-dihydropterin <=> AMP + 6-Hydroxymethyl-7,8-dihydropterin diphosphate (R03503, EC 2.7.6.3). Catalysed by 2-amino-4-hydroxy-6-hydroxymethyldihydropteridine diphosphokinase: folK (HWI92_19840).
(9) From the product of step 7: 6-(Hydroxymethyl)-7,8-dihydropterin => Dihydropteroate. 6-(Hydroxymethyl)-7,8-dihydropterin + 4-Aminobenzoate <=> Dihydropteroate + H2O (R03066, EC 2.5.1.15). Catalysed by dihydropteroate synthase: folP (HWI92_01130).
(10) From the product of step 8: 6-Hydroxymethyl-7,8-dihydropterin diphosphate => Dihydropteroate. 6-Hydroxymethyl-7,8-dihydropterin diphosphate + 4-Aminobenzoate <=> Diphosphate + Dihydropteroate (R03067, EC 2.5.1.15). Catalysed by dihydropteroate synthase: folP.
(11) Dihydropteroate => Dihydrofolate. ATP + Dihydropteroate + L-Glutamate <=> ADP + Orthophosphate + Dihydrofolate (R02237, EC 6.3.2.12, 6.3.2.17). Catalysed by dihydrofolate synthase / folylpolyglutamate synthase: HWI92_05765.
(12) Dihydrofolate <=> Tetrahydrofolate. Tetrahydrofolate + NAD+ <=> Dihydrofolate + NADH + H+ (R00936, EC 1.5.1.3). Catalysed by dihydrofolate reductase: HWI92_13810, HWI92_16565. Alternatively: Tetrahydrofolate + NADP+ <=> Dihydrofolate + NADPH + H+ (R00939, EC 1.5.1.3). Catalysed by dihydrofolate reductase: HWI92_13810, HWI92_16565.

## Reaction sequence 2 (genes listed for only part of it)
(1) GTP => Formamidopyrimidine nucleoside triphosphate. Reaction R00428 (folE), as in step 1 of reaction sequence 1.
(2) Formamidopyrimidine nucleoside triphosphate => 2,5-Diaminopyrimidine nucleoside triphosphate. Reaction R05046 (folE), as in step 2 of reaction sequence 1.
(3) 2,5-Diaminopyrimidine nucleoside triphosphate => 2,5-Diamino-6-(5'-triphosphoryl-3',4'-trihydroxy-2'-oxopentyl)-amino-4-oxopyrimidine. Reaction R05048 (folE), as in step 3 of reaction sequence 1.
(4) 2,5-Diamino-6-(5'-triphosphoryl-3',4'-trihydroxy-2'-oxopentyl)-amino-4-oxopyrimidine => 7,8-Dihydroneopterin 3'-triphosphate. Reaction R04639 (folE), as in step 4 of reaction sequence 1.
(5) 7,8-Dihydroneopterin 3'-triphosphate => 6-Carboxy-5,6,7,8-tetrahydropterin. 7,8-Dihydroneopterin 3'-triphosphate + H2O <=> 6-Carboxy-5,6,7,8-tetrahydropterin + Acetaldehyde + Triphosphate (R09959, EC 4.1.2.50). Catalysed by 6-pyruvoyltetrahydropterin/6-carboxytetrahydropterin synthase: HWI92_03240, HWI92_24680.
(6) 6-Carboxy-5,6,7,8-tetrahydropterin => 7-Carboxy-7-carbaguanine. 6-Carboxy-5,6,7,8-tetrahydropterin <=> 7-Carboxy-7-carbaguanine + Ammonia (R10002, EC 4.3.99.3). Catalysed by 7-carboxy-7-deazaguanine synthase: HWI92_00460.
(7) 7-Carboxy-7-carbaguanine => 7-Cyano-7-carbaguanine. Reaction R09978.
(8) 7-Cyano-7-carbaguanine => 7-Aminomethyl-7-carbaguanine. Reaction R07605.

## Further reactions
- GTP => 2,5-Diamino-6-(5-phospho-D-ribosylamino)pyrimidin-4(3H)-one. GTP + 4 H2O <=> Formate + 2,5-Diamino-6-(5-phospho-D-ribosylamino)pyrimidin-4(3H)-one + 2 Orthophosphate (R00425, EC 3.5.4.25). Catalysed by 3,4-dihydroxy 2-butanone 4-phosphate synthase / GTP cyclohydrolase II: HWI92_17860.
- 7,8-Dihydroneopterin 3'-triphosphate => 6-Pyruvoyltetrahydropterin. 7,8-Dihydroneopterin 3'-triphosphate <=> 6-Pyruvoyltetrahydropterin + Triphosphate (R04286, EC 4.2.3.12). Catalysed by 6-pyruvoyltetrahydropterin/6-carboxytetrahydropterin synthase: HWI92_03240, HWI92_24680.
- GTP => (8S)-3',8-Cyclo-7,8-dihydroguanosine 5'-triphosphate. GTP + S-Adenosyl-L-methionine + Reduced acceptor <=> (8S)-3',8-Cyclo-7,8-dihydroguanosine 5'-triphosphate + 5'-Deoxyadenosine + L-Methionine + Acceptor (R09394, EC 4.1.99.22). Catalysed by GTP 3',8-cyclase: moaA (HWI92_14425).
- Precursor Z => Molybdopterin. Precursor Z + 2 Thiocarboxy-[sulfur-carrier protein] <=> Molybdopterin + 2 Sulfur-carrier protein (R09395, EC 2.8.1.12). Catalysed by molybdopterin synthase catalytic subunit: HWI92_14435.
- Adenylated molybdopterin => Molybdoenzyme molybdenum cofactor. Adenylated molybdopterin + Molybdate <=> Molybdoenzyme molybdenum cofactor + AMP + H2O (R09735, EC 2.10.1.1). Catalysed by molybdopterin molybdotransferase: HWI92_14445.
- 7,8-Dihydroneopterin => 7,8-Dihydroxanthopterin. 7,8-Dihydroneopterin + Oxygen <=> 7,8-Dihydroxanthopterin + Formate + Glycolaldehyde (R11037, EC 1.13.11.81). Catalysed by 7,8-dihydroneopterin aldolase/epimerase/oxygenase: folB.
- 7,8-Dihydroneopterin <=> 7,8-Dihydromonapterin (R11073, EC 5.1.99.8). Catalysed by 7,8-dihydroneopterin aldolase/epimerase/oxygenase: folB.
- Dihydrofolate <=> Folate. Dihydrofolate + NAD+ <=> Folate + NADH + H+ (R02235, EC 1.5.1.3). Catalysed by dihydrofolate reductase: HWI92_13810, HWI92_16565.
- Folate => Tetrahydrofolate. Tetrahydrofolate + 2 NAD+ <=> Folate + 2 NADH + 2 H+ (R00937, EC 1.5.1.3). Catalysed by dihydrofolate reductase: HWI92_13810, HWI92_16565.
- Tetrahydrofolate <=> THF-L-glutamate. ATP + Tetrahydrofolate + L-Glutamate <=> ADP + Orthophosphate + THF-L-glutamate (R00942, EC 6.3.2.17). Catalysed by dihydrofolate synthase / folylpolyglutamate synthase: HWI92_05765.
- Folate => Tetrahydrofolate. Tetrahydrofolate + 2 NADP+ <=> Folate + 2 NADPH + 2 H+ (R00940, EC 1.5.1.3). Catalysed by dihydrofolate reductase: HWI92_13810, HWI92_16565.
- Dihydrofolate <=> Folate. Dihydrofolate + NADP+ <=> Folate + NADPH + H+ (R02236, EC 1.5.1.3). Catalysed by dihydrofolate reductase: HWI92_13810, HWI92_16565.
- 4a-Hydroxytetrahydrobiopterin => Dihydrobiopterin. 4a-Hydroxytetrahydrobiopterin <=> Dihydrobiopterin + H2O (R04734, EC 4.2.1.96). Catalysed by 4a-hydroxytetrahydrobiopterin dehydratase: HWI92_13005.
- 7,8-Dihydrobiopterin => Tetrahydrobiopterin. Tetrahydrobiopterin + NADP+ <=> 7,8-Dihydrobiopterin + NADPH + H+ (R11765, EC 1.5.1.3). Catalysed by dihydrofolate reductase: HWI92_13810, HWI92_16565.
- Molybdoenzyme molybdenum cofactor => Guanylyl molybdenum cofactor. Molybdoenzyme molybdenum cofactor + GTP <=> Guanylyl molybdenum cofactor + Diphosphate (R11581, EC 2.7.7.77). Catalysed by molybdenum cofactor guanylyltransferase: HWI92_24280.
- Molybdoenzyme molybdenum cofactor => Cytidylyl molybdenum cofactor. Molybdoenzyme molybdenum cofactor + CTP <=> Cytidylyl molybdenum cofactor + Diphosphate (R11582, EC 2.7.7.76). Catalysed by molybdenum cofactor cytidylyltransferase: HWI92_12040.
- Chorismate => 4-Amino-4-deoxychorismate. Chorismate + L-Glutamine <=> 4-Amino-4-deoxychorismate + L-Glutamate (R01716, EC 2.6.1.85). Catalysed by para-aminobenzoate synthetase component I: HWI92_21095.
- 4-Amino-4-deoxychorismate => 4-Aminobenzoate. 4-Amino-4-deoxychorismate <=> 4-Aminobenzoate + Pyruvate (R05553, EC 4.1.3.38). Catalysed by 4-amino-4-deoxychorismate lyase: HWI92_21090.
- THF-polyglutamate <=> THF-polyglutamate. ATP + THF-polyglutamate(n) + L-Glutamate <=> ADP + Orthophosphate + THF-polyglutamate(n+1) (R04241, EC 6.3.2.17). Catalysed by dihydrofolate synthase / folylpolyglutamate synthase: HWI92_05765.

This pathway is Folate biosynthesis - Dyadobacter sandarakinus.
KEGG pathway dsn00790
Class: Metabolism > Metabolism of cofactors and vitamins

## Modules complete in this genome
- Tetrahydrofolate biosynthesis, GTP => THF (M00126)
